Organism: Glycine max
Source: MapMan bin assignment (PLAZA 5.0)

Genes assigned to this bin (6):
- LOC100777032 (SPX domain-containing membrane protein At4g22990)
- LOC100777530 (SPX domain-containing membrane protein At4g22990)
- LOC100778938 (SPX domain-containing membrane protein At4g22990)
- LOC100793709 (SPX domain-containing membrane protein At4g22990)
- LOC100805436 (SPX domain-containing membrane protein At4g22990)
- LOC100808181 (SPX domain-containing membrane protein At4g22990)

MapMan bin: Solute transport > carrier-mediated transport > MFS superfamily > DHA-1 family > phosphate transporter (PHT5)
Identifier: 24.2.2.2.3
Parent bin: Solute transport > carrier-mediated transport > MFS superfamily > DHA-1 family
